Organism: Desulfobacula phenolica. Proteins placed by automatic annotation (unreviewed entries).

Sub-pathway: 2-oxobutanoate from pyruvate
Step 1 of 3: (R)-citramalate synthase (EC 2.3.3.21). Genes: SAMN04487931_105307 (A0A1H2GP75)
  pyruvate + acetyl-CoA + H2O = (3R)-citramalate + CoA + H(+) [RHEA:19045]

Sub-pathway: L-isoleucine from 2-oxobutanoate
Step 1 of 4: acetolactate synthase (EC 2.2.1.6). Genes: SAMN04487931_105305 (A0A1H2GP36), SAMN04487931_105306 (A0A1H2GP59)
  2 pyruvate + H(+) = (2S)-2-acetolactate + CO2 [RHEA:25249]
Step 3 of 4: dihydroxy-acid dehydratase (EC 4.2.1.9). Genes: ilvD (SAMN04487931_105304, A0A1H2GNE2)
  (2R,3R)-2,3-dihydroxy-3-methylpentanoate = (S)-3-methyl-2-oxopentanoate + H2O [RHEA:27694]
  (2R)-2,3-dihydroxy-3-methylbutanoate = 3-methyl-2-oxobutanoate + H2O [RHEA:24809]
Step 4 of 4: branched-chain-amino-acid transaminase (EC 2.6.1.42). Genes: SAMN04487931_104332 (A0A1H2FTI3)
  L-leucine + 2-oxoglutarate = 4-methyl-2-oxopentanoate + L-glutamate [RHEA:18321]
  L-isoleucine + 2-oxoglutarate = (S)-3-methyl-2-oxopentanoate + L-glutamate [RHEA:24801]
  L-valine + 2-oxoglutarate = 3-methyl-2-oxobutanoate + L-glutamate [RHEA:24813]

Not placed at a step:
Other members. Genes: SAMN04487931_11114 (A0A1H2J874)

Pathway: L-isoleucine biosynthesis (amino-acid biosynthesis) in Desulfobacula phenolica.
